Acyl-CoA hydrolysis in Homo sapiens
Subsystem of ecHepG2_batch (ecModels, ecHepG2), a genome-scale metabolic model of Homo sapiens. It holds 242 reactions and 5 genes.

1. (arm)
   H2O + propanoyl-CoA → pmet_HMR_0154  (cytosol)
   Genes: ACOT7 or ACOT2 or ACOT9 or ACOT1

2. (No1)
   8.4175e-07 prot_O00154 [extracellular] + pmet_HMR_0154 [cytosol] → CoA [cytosol] + propanoate [cytosol]
   Genes: ACOT7

3. (No2)
   8.4175e-07 prot_P49753 [extracellular] + pmet_HMR_0154 [cytosol] → CoA [cytosol] + propanoate [cytosol]
   Genes: ACOT2

4. (No3)
   pmet_HMR_0154 [cytosol] + 1.5964e-07 prot_Q9Y305 [extracellular] → CoA [cytosol] + propanoate [cytosol]
   Genes: ACOT9

5. (No4)
   8.4175e-07 prot_Q86TX2 [extracellular] + pmet_HMR_0154 [cytosol] → CoA [cytosol] + propanoate [cytosol]
   Genes: ACOT1

6. (arm)
   H2O + lauroyl-CoA → pmet_HMR_0189  (cytosol)
   Genes: ACOT7 or ACOT2 or ACOT1

7. (No1)
   2.7421e-05 prot_O00154 [extracellular] + pmet_HMR_0189 [cytosol] → CoA [cytosol] + lauric acid [cytosol]
   Genes: ACOT7

8. (No2)
   2.7421e-05 prot_P49753 [extracellular] + pmet_HMR_0189 [cytosol] → CoA [cytosol] + lauric acid [cytosol]
   Genes: ACOT2

9. (No3)
   2.7421e-05 prot_Q86TX2 [extracellular] + pmet_HMR_0189 [cytosol] → CoA [cytosol] + lauric acid [cytosol]
   Genes: ACOT1

10. (arm)
   H2O + tridecanoyl-CoA → pmet_HMR_0193  (cytosol)
   Genes: ACOT7 or ACOT2 or ACOT1

11. (No1)
   8.4175e-07 prot_O00154 [extracellular] + pmet_HMR_0193 [cytosol] → CoA [cytosol] + tridecylic acid [cytosol]
   Genes: ACOT7

12. (No2)
   8.4175e-07 prot_P49753 [extracellular] + pmet_HMR_0193 [cytosol] → CoA [cytosol] + tridecylic acid [cytosol]
   Genes: ACOT2

13. (No3)
   8.4175e-07 prot_Q86TX2 [extracellular] + pmet_HMR_0193 [cytosol] → CoA [cytosol] + tridecylic acid [cytosol]
   Genes: ACOT1

14. (arm)
   H2O + myristoyl-CoA → pmet_HMR_0197  (cytosol)
   Genes: ACOT7 or ACOT2 or ACOT1

15. (No1)
   8.4175e-07 prot_O00154 [extracellular] + pmet_HMR_0197 [cytosol] → CoA [cytosol] + myristic acid [cytosol]
   Genes: ACOT7

16. (No2)
   8.4175e-07 prot_P49753 [extracellular] + pmet_HMR_0197 [cytosol] → CoA [cytosol] + myristic acid [cytosol]
   Genes: ACOT2

17. (No3)
   8.4175e-07 prot_Q86TX2 [extracellular] + pmet_HMR_0197 [cytosol] → CoA [cytosol] + myristic acid [cytosol]
   Genes: ACOT1

18. (arm)
   (9E)-tetradecenoyl-CoA + H2O → pmet_HMR_0201  (cytosol)
   Genes: ACOT7 or ACOT2 or ACOT1

19. (No1)
   8.4175e-07 prot_O00154 [extracellular] + pmet_HMR_0201 [cytosol] → (9E)-tetradecenoic acid [cytosol] + CoA [cytosol]
   Genes: ACOT7

20. (No2)
   8.4175e-07 prot_P49753 [extracellular] + pmet_HMR_0201 [cytosol] → (9E)-tetradecenoic acid [cytosol] + CoA [cytosol]
   Genes: ACOT2

21. (No3)
   8.4175e-07 prot_Q86TX2 [extracellular] + pmet_HMR_0201 [cytosol] → (9E)-tetradecenoic acid [cytosol] + CoA [cytosol]
   Genes: ACOT1

22. (arm)
   (7Z)-tetradecenoyl-CoA + H2O → pmet_HMR_0206  (cytosol)
   Genes: ACOT7 or ACOT2 or ACOT1

23. (No1)
   8.4175e-07 prot_O00154 [extracellular] + pmet_HMR_0206 [cytosol] → (7Z)-tetradecenoic acid [cytosol] + CoA [cytosol]
   Genes: ACOT7

24. (No2)
   8.4175e-07 prot_P49753 [extracellular] + pmet_HMR_0206 [cytosol] → (7Z)-tetradecenoic acid [cytosol] + CoA [cytosol]
   Genes: ACOT2

25. (No3)
   8.4175e-07 prot_Q86TX2 [extracellular] + pmet_HMR_0206 [cytosol] → (7Z)-tetradecenoic acid [cytosol] + CoA [cytosol]
   Genes: ACOT1

26. (arm)
   5-tetradecenoyl-CoA + H2O → pmet_HMR_0210  (cytosol)
   Genes: ACOT7 or ACOT2 or ACOT1

27. (No1)
   8.4175e-07 prot_O00154 [extracellular] + pmet_HMR_0210 [cytosol] → CoA [cytosol] + physeteric acid [cytosol]
   Genes: ACOT7

28. (No2)
   8.4175e-07 prot_P49753 [extracellular] + pmet_HMR_0210 [cytosol] → CoA [cytosol] + physeteric acid [cytosol]
   Genes: ACOT2

29. (No3)
   8.4175e-07 prot_Q86TX2 [extracellular] + pmet_HMR_0210 [cytosol] → CoA [cytosol] + physeteric acid [cytosol]
   Genes: ACOT1

30. (arm)
   H2O + pentadecanoyl-CoA → pmet_HMR_0214  (cytosol)
   Genes: ACOT7 or ACOT2 or ACOT1

31. (No1)
   8.4175e-07 prot_O00154 [extracellular] + pmet_HMR_0214 [cytosol] → CoA [cytosol] + pentadecylic acid [cytosol]
   Genes: ACOT7

32. (No2)
   8.4175e-07 prot_P49753 [extracellular] + pmet_HMR_0214 [cytosol] → CoA [cytosol] + pentadecylic acid [cytosol]
   Genes: ACOT2

33. (No3)
   8.4175e-07 prot_Q86TX2 [extracellular] + pmet_HMR_0214 [cytosol] → CoA [cytosol] + pentadecylic acid [cytosol]
   Genes: ACOT1

34. (arm)
   H2O + palmitoyl-CoA → pmet_HMR_0223  (cytosol)
   Genes: ACOT7 or ACOT2 or ACOT1

35. (No1)
   0.0075075 prot_O00154 [extracellular] + pmet_HMR_0223 [cytosol] → CoA [cytosol] + palmitate [cytosol]
   Genes: ACOT7

36. (No2)
   0.0075075 prot_P49753 [extracellular] + pmet_HMR_0223 [cytosol] → CoA [cytosol] + palmitate [cytosol]
   Genes: ACOT2

37. (No3)
   0.0075075 prot_Q86TX2 [extracellular] + pmet_HMR_0223 [cytosol] → CoA [cytosol] + palmitate [cytosol]
   Genes: ACOT1

38. (arm)
   H2O + palmitoleoyl-CoA → pmet_HMR_0230  (cytosol)
   Genes: ACOT7 or ACOT2 or ACOT1

39. (No1)
   8.4175e-07 prot_O00154 [extracellular] + pmet_HMR_0230 [cytosol] → CoA [cytosol] + palmitolate [cytosol]
   Genes: ACOT7

40. (No2)
   8.4175e-07 prot_P49753 [extracellular] + pmet_HMR_0230 [cytosol] → CoA [cytosol] + palmitolate [cytosol]
   Genes: ACOT2

41. (No3)
   8.4175e-07 prot_Q86TX2 [extracellular] + pmet_HMR_0230 [cytosol] → CoA [cytosol] + palmitolate [cytosol]
   Genes: ACOT1

42. (arm)
   7-hexadecenoyl-CoA + H2O → pmet_HMR_0234  (cytosol)
   Genes: ACOT7 or ACOT2 or ACOT1

43. (No1)
   8.4175e-07 prot_O00154 [extracellular] + pmet_HMR_0234 [cytosol] → 7-palmitoleic acid [cytosol] + CoA [cytosol]
   Genes: ACOT7

44. (No2)
   8.4175e-07 prot_P49753 [extracellular] + pmet_HMR_0234 [cytosol] → 7-palmitoleic acid [cytosol] + CoA [cytosol]
   Genes: ACOT2

45. (No3)
   8.4175e-07 prot_Q86TX2 [extracellular] + pmet_HMR_0234 [cytosol] → 7-palmitoleic acid [cytosol] + CoA [cytosol]
   Genes: ACOT1

46. (arm)
   H2O + heptadecanoyl-CoA → pmet_HMR_0238  (cytosol)
   Genes: ACOT7 or ACOT2 or ACOT1

47. (No1)
   8.4175e-07 prot_O00154 [extracellular] + pmet_HMR_0238 [cytosol] → CoA [cytosol] + margaric acid [cytosol]
   Genes: ACOT7

48. (No2)
   8.4175e-07 prot_P49753 [extracellular] + pmet_HMR_0238 [cytosol] → CoA [cytosol] + margaric acid [cytosol]
   Genes: ACOT2

49. (No3)
   8.4175e-07 prot_Q86TX2 [extracellular] + pmet_HMR_0238 [cytosol] → CoA [cytosol] + margaric acid [cytosol]
   Genes: ACOT1

50. (arm)
   (10Z)-heptadecenoyl-CoA + H2O → pmet_HMR_0242  (cytosol)
   Genes: ACOT7 or ACOT2 or ACOT1

51. (No1)
   8.4175e-07 prot_O00154 [extracellular] + pmet_HMR_0242 [cytosol] → (10Z)-heptadecenoic acid [cytosol] + CoA [cytosol]
   Genes: ACOT7

52. (No2)
   8.4175e-07 prot_P49753 [extracellular] + pmet_HMR_0242 [cytosol] → (10Z)-heptadecenoic acid [cytosol] + CoA [cytosol]
   Genes: ACOT2

53. (No3)
   8.4175e-07 prot_Q86TX2 [extracellular] + pmet_HMR_0242 [cytosol] → (10Z)-heptadecenoic acid [cytosol] + CoA [cytosol]
   Genes: ACOT1

54. (arm)
   9-heptadecenoyl-CoA + H2O → pmet_HMR_0246  (cytosol)
   Genes: ACOT7 or ACOT2 or ACOT1

55. (No1)
   8.4175e-07 prot_O00154 [extracellular] + pmet_HMR_0246 [cytosol] → 9-heptadecylenic acid [cytosol] + CoA [cytosol]
   Genes: ACOT7

56. (No2)
   8.4175e-07 prot_P49753 [extracellular] + pmet_HMR_0246 [cytosol] → 9-heptadecylenic acid [cytosol] + CoA [cytosol]
   Genes: ACOT2

57. (No3)
   8.4175e-07 prot_Q86TX2 [extracellular] + pmet_HMR_0246 [cytosol] → 9-heptadecylenic acid [cytosol] + CoA [cytosol]
   Genes: ACOT1

58. (arm)
   H2O + stearoyl-CoA → pmet_HMR_0250  (cytosol)
   Genes: ACOT7 or ACOT2 or ACOT1

59. (No1)
   0.01462 prot_O00154 [extracellular] + pmet_HMR_0250 [cytosol] → CoA [cytosol] + stearate [cytosol]
   Genes: ACOT7

60. (No2)
   0.01462 prot_P49753 [extracellular] + pmet_HMR_0250 [cytosol] → CoA [cytosol] + stearate [cytosol]
   Genes: ACOT2

61. (No3)
   0.01462 prot_Q86TX2 [extracellular] + pmet_HMR_0250 [cytosol] → CoA [cytosol] + stearate [cytosol]
   Genes: ACOT1

62. (arm)
   (13Z)-octadecenoyl-CoA + H2O → pmet_HMR_0256  (cytosol)
   Genes: ACOT7 or ACOT2 or ACOT1

63. (No1)
   8.4175e-07 prot_O00154 [extracellular] + pmet_HMR_0256 [cytosol] → (13Z)-octadecenoic acid [cytosol] + CoA [cytosol]
   Genes: ACOT7

64. (No2)
   8.4175e-07 prot_P49753 [extracellular] + pmet_HMR_0256 [cytosol] → (13Z)-octadecenoic acid [cytosol] + CoA [cytosol]
   Genes: ACOT2

65. (No3)
   8.4175e-07 prot_Q86TX2 [extracellular] + pmet_HMR_0256 [cytosol] → (13Z)-octadecenoic acid [cytosol] + CoA [cytosol]
   Genes: ACOT1

66. (arm)
   cis-vaccenoyl-CoA + H2O → pmet_HMR_0260  (cytosol)
   Genes: ACOT7 or ACOT2 or ACOT1

67. (No1)
   8.4175e-07 prot_O00154 [extracellular] + pmet_HMR_0260 [cytosol] → cis-vaccenic acid [cytosol] + CoA [cytosol]
   Genes: ACOT7

68. (No2)
   8.4175e-07 prot_P49753 [extracellular] + pmet_HMR_0260 [cytosol] → cis-vaccenic acid [cytosol] + CoA [cytosol]
   Genes: ACOT2

69. (No3)
   8.4175e-07 prot_Q86TX2 [extracellular] + pmet_HMR_0260 [cytosol] → cis-vaccenic acid [cytosol] + CoA [cytosol]
   Genes: ACOT1

70. (arm)
   H2O + oleoyl-CoA → pmet_HMR_0264  (cytosol)
   Genes: ACOT7 or ACOT2 or ACOT1

71. (No1)
   8.4175e-07 prot_O00154 [extracellular] + pmet_HMR_0264 [cytosol] → CoA [cytosol] + oleate [cytosol]
   Genes: ACOT7

72. (No2)
   8.4175e-07 prot_P49753 [extracellular] + pmet_HMR_0264 [cytosol] → CoA [cytosol] + oleate [cytosol]
   Genes: ACOT2

73. (No3)
   8.4175e-07 prot_Q86TX2 [extracellular] + pmet_HMR_0264 [cytosol] → CoA [cytosol] + oleate [cytosol]
   Genes: ACOT1

74. (arm)
   (9E)-octadecenoyl-CoA + H2O → pmet_HMR_0268  (cytosol)
   Genes: ACOT7 or ACOT2 or ACOT1

75. (No1)
   8.4175e-07 prot_O00154 [extracellular] + pmet_HMR_0268 [cytosol] → CoA [cytosol] + elaidate [cytosol]
   Genes: ACOT7

76. (No2)
   8.4175e-07 prot_P49753 [extracellular] + pmet_HMR_0268 [cytosol] → CoA [cytosol] + elaidate [cytosol]
   Genes: ACOT2

77. (No3)
   8.4175e-07 prot_Q86TX2 [extracellular] + pmet_HMR_0268 [cytosol] → CoA [cytosol] + elaidate [cytosol]
   Genes: ACOT1

78. (arm)
   (7Z)-octadecenoyl-CoA + H2O → pmet_HMR_0272  (cytosol)
   Genes: ACOT7 or ACOT2 or ACOT1

79. (No1)
   8.4175e-07 prot_O00154 [extracellular] + pmet_HMR_0272 [cytosol] → (7Z)-octadecenoic acid [cytosol] + CoA [cytosol]
   Genes: ACOT7

80. (No2)
   8.4175e-07 prot_P49753 [extracellular] + pmet_HMR_0272 [cytosol] → (7Z)-octadecenoic acid [cytosol] + CoA [cytosol]
   Genes: ACOT2

81. (No3)
   8.4175e-07 prot_Q86TX2 [extracellular] + pmet_HMR_0272 [cytosol] → (7Z)-octadecenoic acid [cytosol] + CoA [cytosol]
   Genes: ACOT1

82. (arm)
   (6Z,9Z)-octadecadienoyl-CoA + H2O → pmet_HMR_0276  (cytosol)
   Genes: ACOT7 or ACOT2 or ACOT1

83. (No1)
   8.4175e-07 prot_O00154 [extracellular] + pmet_HMR_0276 [cytosol] → (6Z,9Z)-octadecadienoic acid [cytosol] + CoA [cytosol]
   Genes: ACOT7

84. (No2)
   8.4175e-07 prot_P49753 [extracellular] + pmet_HMR_0276 [cytosol] → (6Z,9Z)-octadecadienoic acid [cytosol] + CoA [cytosol]
   Genes: ACOT2

85. (No3)
   8.4175e-07 prot_Q86TX2 [extracellular] + pmet_HMR_0276 [cytosol] → (6Z,9Z)-octadecadienoic acid [cytosol] + CoA [cytosol]
   Genes: ACOT1

86. (arm)
   H2O + nonadecanoyl-CoA → pmet_HMR_0280  (cytosol)
   Genes: ACOT7 or ACOT2 or ACOT1

87. (No1)
   8.4175e-07 prot_O00154 [extracellular] + pmet_HMR_0280 [cytosol] → CoA [cytosol] + nonadecylic acid [cytosol]
   Genes: ACOT7

88. (No2)
   8.4175e-07 prot_P49753 [extracellular] + pmet_HMR_0280 [cytosol] → CoA [cytosol] + nonadecylic acid [cytosol]
   Genes: ACOT2

89. (No3)
   8.4175e-07 prot_Q86TX2 [extracellular] + pmet_HMR_0280 [cytosol] → CoA [cytosol] + nonadecylic acid [cytosol]
   Genes: ACOT1

90. (arm)
   eicosanoyl-CoA + H2O → pmet_HMR_0284  (cytosol)
   Genes: ACOT7 or ACOT2 or ACOT1

91. (No1)
   8.4175e-07 prot_O00154 [extracellular] + pmet_HMR_0284 [cytosol] → CoA [cytosol] + eicosanoate [cytosol]
   Genes: ACOT7

92. (No2)
   8.4175e-07 prot_P49753 [extracellular] + pmet_HMR_0284 [cytosol] → CoA [cytosol] + eicosanoate [cytosol]
   Genes: ACOT2

93. (No3)
   8.4175e-07 prot_Q86TX2 [extracellular] + pmet_HMR_0284 [cytosol] → CoA [cytosol] + eicosanoate [cytosol]
   Genes: ACOT1

94. (arm)
   (13Z)-eicosenoyl-CoA + H2O → pmet_HMR_0290  (cytosol)
   Genes: ACOT7 or ACOT2 or ACOT1

95. (No1)
   8.4175e-07 prot_O00154 [extracellular] + pmet_HMR_0290 [cytosol] → (13Z)-eicosenoic acid [cytosol] + CoA [cytosol]
   Genes: ACOT7

96. (No2)
   8.4175e-07 prot_P49753 [extracellular] + pmet_HMR_0290 [cytosol] → (13Z)-eicosenoic acid [cytosol] + CoA [cytosol]
   Genes: ACOT2

97. (No3)
   8.4175e-07 prot_Q86TX2 [extracellular] + pmet_HMR_0290 [cytosol] → (13Z)-eicosenoic acid [cytosol] + CoA [cytosol]
   Genes: ACOT1

98. (arm)
   (11Z)-eicosenoyl-CoA + H2O → pmet_HMR_0294  (cytosol)
   Genes: ACOT7 or ACOT2 or ACOT1

99. (No1)
   8.4175e-07 prot_O00154 [extracellular] + pmet_HMR_0294 [cytosol] → cis-gondoic acid [cytosol] + CoA [cytosol]
   Genes: ACOT7

100. (No2)
   8.4175e-07 prot_P49753 [extracellular] + pmet_HMR_0294 [cytosol] → cis-gondoic acid [cytosol] + CoA [cytosol]
   Genes: ACOT2

101. (No3)
   8.4175e-07 prot_Q86TX2 [extracellular] + pmet_HMR_0294 [cytosol] → cis-gondoic acid [cytosol] + CoA [cytosol]
   Genes: ACOT1

102. (arm)
   9-eicosenoyl-CoA + H2O → pmet_HMR_0298  (cytosol)
   Genes: ACOT7 or ACOT2 or ACOT1

103. (No1)
   8.4175e-07 prot_O00154 [extracellular] + pmet_HMR_0298 [cytosol] → 9-eicosenoic acid [cytosol] + CoA [cytosol]
   Genes: ACOT7

104. (No2)
   8.4175e-07 prot_P49753 [extracellular] + pmet_HMR_0298 [cytosol] → 9-eicosenoic acid [cytosol] + CoA [cytosol]
   Genes: ACOT2

105. (No3)
   8.4175e-07 prot_Q86TX2 [extracellular] + pmet_HMR_0298 [cytosol] → 9-eicosenoic acid [cytosol] + CoA [cytosol]
   Genes: ACOT1

106. (arm)
   (8Z,11Z)-eicosadienoyl-CoA + H2O → pmet_HMR_0302  (cytosol)
   Genes: ACOT7 or ACOT2 or ACOT1

107. (No1)
   8.4175e-07 prot_O00154 [extracellular] + pmet_HMR_0302 [cytosol] → 8,11-eicosadienoic acid [cytosol] + CoA [cytosol]
   Genes: ACOT7

108. (No2)
   8.4175e-07 prot_P49753 [extracellular] + pmet_HMR_0302 [cytosol] → 8,11-eicosadienoic acid [cytosol] + CoA [cytosol]
   Genes: ACOT2

109. (No3)
   8.4175e-07 prot_Q86TX2 [extracellular] + pmet_HMR_0302 [cytosol] → 8,11-eicosadienoic acid [cytosol] + CoA [cytosol]
   Genes: ACOT1

110. (arm)
   (5Z,8Z,11Z)-eicosatrienoyl-CoA + H2O → pmet_HMR_0306  (cytosol)
   Genes: ACOT7 or ACOT2 or ACOT1

111. (No1)
   8.4175e-07 prot_O00154 [extracellular] + pmet_HMR_0306 [cytosol] → CoA [cytosol] + mead acid [cytosol]
   Genes: ACOT7

112. (No2)
   8.4175e-07 prot_P49753 [extracellular] + pmet_HMR_0306 [cytosol] → CoA [cytosol] + mead acid [cytosol]
   Genes: ACOT2

113. (No3)
   8.4175e-07 prot_Q86TX2 [extracellular] + pmet_HMR_0306 [cytosol] → CoA [cytosol] + mead acid [cytosol]
   Genes: ACOT1

114. (arm)
   H2O + heneicosanoyl-CoA → pmet_HMR_0310  (cytosol)
   Genes: ACOT7 or ACOT2 or ACOT1

115. (No1)
   8.4175e-07 prot_O00154 [extracellular] + pmet_HMR_0310 [cytosol] → CoA [cytosol] + henicosanoic acid [cytosol]
   Genes: ACOT7

116. (No2)
   8.4175e-07 prot_P49753 [extracellular] + pmet_HMR_0310 [cytosol] → CoA [cytosol] + henicosanoic acid [cytosol]
   Genes: ACOT2

117. (No3)
   8.4175e-07 prot_Q86TX2 [extracellular] + pmet_HMR_0310 [cytosol] → CoA [cytosol] + henicosanoic acid [cytosol]
   Genes: ACOT1

118. (arm)
   docosanoyl-CoA + H2O → pmet_HMR_0314  (cytosol)
   Genes: ACOT7 or ACOT2 or ACOT1

119. (No1)
   8.4175e-07 prot_O00154 [extracellular] + pmet_HMR_0314 [cytosol] → behenic acid [cytosol] + CoA [cytosol]
   Genes: ACOT7

120. (No2)
   8.4175e-07 prot_P49753 [extracellular] + pmet_HMR_0314 [cytosol] → behenic acid [cytosol] + CoA [cytosol]
   Genes: ACOT2

121. (No3)
   8.4175e-07 prot_Q86TX2 [extracellular] + pmet_HMR_0314 [cytosol] → behenic acid [cytosol] + CoA [cytosol]
   Genes: ACOT1

122. (arm)
   (13Z)-docosenoyl-CoA + H2O → pmet_HMR_0320  (cytosol)
   Genes: ACOT7 or ACOT2 or ACOT1

123. (No1)
   8.4175e-07 prot_O00154 [extracellular] + pmet_HMR_0320 [cytosol] → cis-erucic acid [cytosol] + CoA [cytosol]
   Genes: ACOT7

124. (No2)
   8.4175e-07 prot_P49753 [extracellular] + pmet_HMR_0320 [cytosol] → cis-erucic acid [cytosol] + CoA [cytosol]
   Genes: ACOT2

125. (No3)
   8.4175e-07 prot_Q86TX2 [extracellular] + pmet_HMR_0320 [cytosol] → cis-erucic acid [cytosol] + CoA [cytosol]
   Genes: ACOT1

126. (arm)
   (11Z)-docosenoyl-CoA + H2O → pmet_HMR_0324  (cytosol)
   Genes: ACOT7 or ACOT2 or ACOT1

127. (No1)
   8.4175e-07 prot_O00154 [extracellular] + pmet_HMR_0324 [cytosol] → cis-cetoleic acid [cytosol] + CoA [cytosol]
   Genes: ACOT7

128. (No2)
   8.4175e-07 prot_P49753 [extracellular] + pmet_HMR_0324 [cytosol] → cis-cetoleic acid [cytosol] + CoA [cytosol]
   Genes: ACOT2

129. (No3)
   8.4175e-07 prot_Q86TX2 [extracellular] + pmet_HMR_0324 [cytosol] → cis-cetoleic acid [cytosol] + CoA [cytosol]
   Genes: ACOT1

130. (arm)
   H2O + tricosanoyl-CoA → pmet_HMR_0328  (cytosol)
   Genes: ACOT7 or ACOT2 or ACOT1

131. (No1)
   8.4175e-07 prot_O00154 [extracellular] + pmet_HMR_0328 [cytosol] → CoA [cytosol] + tricosanoic acid [cytosol]
   Genes: ACOT7

132. (No2)
   8.4175e-07 prot_P49753 [extracellular] + pmet_HMR_0328 [cytosol] → CoA [cytosol] + tricosanoic acid [cytosol]
   Genes: ACOT2

133. (No3)
   8.4175e-07 prot_Q86TX2 [extracellular] + pmet_HMR_0328 [cytosol] → CoA [cytosol] + tricosanoic acid [cytosol]
   Genes: ACOT1

134. (arm)
   H2O + tetracosanoyl-CoA → pmet_HMR_0332  (cytosol)
   Genes: ACOT7 or ACOT2 or ACOT1

135. (No1)
   8.4175e-07 prot_O00154 [extracellular] + pmet_HMR_0332 [cytosol] → CoA [cytosol] + lignocerate [cytosol]
   Genes: ACOT7

136. (No2)
   8.4175e-07 prot_P49753 [extracellular] + pmet_HMR_0332 [cytosol] → CoA [cytosol] + lignocerate [cytosol]
   Genes: ACOT2

137. (No3)
   8.4175e-07 prot_Q86TX2 [extracellular] + pmet_HMR_0332 [cytosol] → CoA [cytosol] + lignocerate [cytosol]
   Genes: ACOT1

138. (arm)
   (15Z)-tetracosenoyl-CoA + H2O → pmet_HMR_0338  (cytosol)
   Genes: ACOT7 or ACOT2 or ACOT1

139. (No1)
   8.4175e-07 prot_O00154 [extracellular] + pmet_HMR_0338 [cytosol] → CoA [cytosol] + nervonic acid [cytosol]
   Genes: ACOT7

140. (No2)
   8.4175e-07 prot_P49753 [extracellular] + pmet_HMR_0338 [cytosol] → CoA [cytosol] + nervonic acid [cytosol]
   Genes: ACOT2

141. (No3)
   8.4175e-07 prot_Q86TX2 [extracellular] + pmet_HMR_0338 [cytosol] → CoA [cytosol] + nervonic acid [cytosol]
   Genes: ACOT1

142. (arm)
   H2O + hexacosanoyl-CoA → pmet_HMR_0342  (cytosol)
   Genes: ACOT7 or ACOT2 or ACOT1

143. (No1)
   8.4175e-07 prot_O00154 [extracellular] + pmet_HMR_0342 [cytosol] → cerotic acid [cytosol] + CoA [cytosol]
   Genes: ACOT7

144. (No2)
   8.4175e-07 prot_P49753 [extracellular] + pmet_HMR_0342 [cytosol] → cerotic acid [cytosol] + CoA [cytosol]
   Genes: ACOT2

145. (No3)
   8.4175e-07 prot_Q86TX2 [extracellular] + pmet_HMR_0342 [cytosol] → cerotic acid [cytosol] + CoA [cytosol]
   Genes: ACOT1

146. (arm)
   H2O + hexacosenoyl-CoA → pmet_HMR_0346  (cytosol)
   Genes: ACOT7 or ACOT2 or ACOT1

147. (No1)
   8.4175e-07 prot_O00154 [extracellular] + pmet_HMR_0346 [cytosol] → CoA [cytosol] + ximenic acid [cytosol]
   Genes: ACOT7

148. (No2)
   8.4175e-07 prot_P49753 [extracellular] + pmet_HMR_0346 [cytosol] → CoA [cytosol] + ximenic acid [cytosol]
   Genes: ACOT2

149. (No3)
   8.4175e-07 prot_Q86TX2 [extracellular] + pmet_HMR_0346 [cytosol] → CoA [cytosol] + ximenic acid [cytosol]
   Genes: ACOT1

150. (arm)
   H2O + linolenoyl-CoA → pmet_HMR_0350  (cytosol)
   Genes: ACOT7 or ACOT2 or ACOT1

151. (No1)
   8.4175e-07 prot_O00154 [extracellular] + pmet_HMR_0350 [cytosol] → CoA [cytosol] + linolenate [cytosol]
   Genes: ACOT7

152. (No2)
   8.4175e-07 prot_P49753 [extracellular] + pmet_HMR_0350 [cytosol] → CoA [cytosol] + linolenate [cytosol]
   Genes: ACOT2

153. (No3)
   8.4175e-07 prot_Q86TX2 [extracellular] + pmet_HMR_0350 [cytosol] → CoA [cytosol] + linolenate [cytosol]
   Genes: ACOT1

154. (arm)
   (6Z,9Z,12Z,15Z)-octadecatetraenoyl-CoA + H2O → pmet_HMR_0354  (cytosol)
   Genes: ACOT7 or ACOT2 or ACOT1

155. (No1)
   8.4175e-07 prot_O00154 [extracellular] + pmet_HMR_0354 [cytosol] → CoA [cytosol] + stearidonic acid [cytosol]
   Genes: ACOT7

156. (No2)
   8.4175e-07 prot_P49753 [extracellular] + pmet_HMR_0354 [cytosol] → CoA [cytosol] + stearidonic acid [cytosol]
   Genes: ACOT2

157. (No3)
   8.4175e-07 prot_Q86TX2 [extracellular] + pmet_HMR_0354 [cytosol] → CoA [cytosol] + stearidonic acid [cytosol]
   Genes: ACOT1

158. (arm)
   (8Z,11Z,14Z,17Z)-eicosatetraenoyl-CoA + H2O → pmet_HMR_0358  (cytosol)
   Genes: ACOT7 or ACOT2 or ACOT1

159. (No1)
   8.4175e-07 prot_O00154 [extracellular] + pmet_HMR_0358 [cytosol] → CoA [cytosol] + omega-3-arachidonic acid [cytosol]
   Genes: ACOT7

160. (No2)
   8.4175e-07 prot_P49753 [extracellular] + pmet_HMR_0358 [cytosol] → CoA [cytosol] + omega-3-arachidonic acid [cytosol]
   Genes: ACOT2

161. (No3)
   8.4175e-07 prot_Q86TX2 [extracellular] + pmet_HMR_0358 [cytosol] → CoA [cytosol] + omega-3-arachidonic acid [cytosol]
   Genes: ACOT1

162. (arm)
   (5Z,8Z,11Z,14Z,17Z)-eicosapentaenoyl-CoA + H2O → pmet_HMR_0362  (cytosol)
   Genes: ACOT7 or ACOT2 or ACOT1

163. (No1)
   8.4175e-07 prot_O00154 [extracellular] + pmet_HMR_0362 [cytosol] → CoA [cytosol] + EPA [cytosol]
   Genes: ACOT7

164. (No2)
   8.4175e-07 prot_P49753 [extracellular] + pmet_HMR_0362 [cytosol] → CoA [cytosol] + EPA [cytosol]
   Genes: ACOT2

165. (No3)
   8.4175e-07 prot_Q86TX2 [extracellular] + pmet_HMR_0362 [cytosol] → CoA [cytosol] + EPA [cytosol]
   Genes: ACOT1

166. (arm)
   (7Z,10Z,13Z,16Z,19Z)-docosapentaenoyl-CoA + H2O → pmet_HMR_0366  (cytosol)
   Genes: ACOT7 or ACOT2 or ACOT1

167. (No1)
   8.4175e-07 prot_O00154 [extracellular] + pmet_HMR_0366 [cytosol] → CoA [cytosol] + DPA [cytosol]
   Genes: ACOT7

168. (No2)
   8.4175e-07 prot_P49753 [extracellular] + pmet_HMR_0366 [cytosol] → CoA [cytosol] + DPA [cytosol]
   Genes: ACOT2

169. (No3)
   8.4175e-07 prot_Q86TX2 [extracellular] + pmet_HMR_0366 [cytosol] → CoA [cytosol] + DPA [cytosol]
   Genes: ACOT1

170. (arm)
   (9Z,12Z,15Z,18Z,21Z)-tetracosapentaenoyl-CoA + H2O → pmet_HMR_0370  (cytosol)
   Genes: ACOT7 or ACOT2 or ACOT1

171. (No1)
   8.4175e-07 prot_O00154 [extracellular] + pmet_HMR_0370 [cytosol] → (9Z,12Z,15Z,18Z,21Z)-TPA [cytosol] + CoA [cytosol]
   Genes: ACOT7

172. (No2)
   8.4175e-07 prot_P49753 [extracellular] + pmet_HMR_0370 [cytosol] → (9Z,12Z,15Z,18Z,21Z)-TPA [cytosol] + CoA [cytosol]
   Genes: ACOT2

173. (No3)
   8.4175e-07 prot_Q86TX2 [extracellular] + pmet_HMR_0370 [cytosol] → (9Z,12Z,15Z,18Z,21Z)-TPA [cytosol] + CoA [cytosol]
   Genes: ACOT1

174. (arm)
   (6Z,9Z,12Z,15Z,18Z,21Z)-tetracosahexaenoyl-CoA + H2O → pmet_HMR_0374  (cytosol)
   Genes: ACOT7 or ACOT2 or ACOT1

175. (No1)
   8.4175e-07 prot_O00154 [extracellular] + pmet_HMR_0374 [cytosol] → (6Z,9Z,12Z,15Z,18Z,21Z)-THA [cytosol] + CoA [cytosol]
   Genes: ACOT7

176. (No2)
   8.4175e-07 prot_P49753 [extracellular] + pmet_HMR_0374 [cytosol] → (6Z,9Z,12Z,15Z,18Z,21Z)-THA [cytosol] + CoA [cytosol]
   Genes: ACOT2

177. (No3)
   8.4175e-07 prot_Q86TX2 [extracellular] + pmet_HMR_0374 [cytosol] → (6Z,9Z,12Z,15Z,18Z,21Z)-THA [cytosol] + CoA [cytosol]
   Genes: ACOT1

178. (arm)
   (4Z,7Z,10Z,13Z,16Z,19Z)-docosahexaenoyl-CoA + H2O → pmet_HMR_0378  (cytosol)
   Genes: ACOT7 or ACOT2 or ACOT1

179. (No1)
   8.4175e-07 prot_O00154 [extracellular] + pmet_HMR_0378 [cytosol] → CoA [cytosol] + DHA [cytosol]
   Genes: ACOT7

180. (No2)
   8.4175e-07 prot_P49753 [extracellular] + pmet_HMR_0378 [cytosol] → CoA [cytosol] + DHA [cytosol]
   Genes: ACOT2

181. (No3)
   8.4175e-07 prot_Q86TX2 [extracellular] + pmet_HMR_0378 [cytosol] → CoA [cytosol] + DHA [cytosol]
   Genes: ACOT1

182. (arm)
   (11Z,14Z,17Z)-eicosatrienoyl-CoA + H2O → pmet_HMR_0382  (cytosol)
   Genes: ACOT7 or ACOT2 or ACOT1

183. (No1)
   8.4175e-07 prot_O00154 [extracellular] + pmet_HMR_0382 [cytosol] → (11Z,14Z,17Z)-eicosatrienoic acid [cytosol] + CoA [cytosol]
   Genes: ACOT7

184. (No2)
   8.4175e-07 prot_P49753 [extracellular] + pmet_HMR_0382 [cytosol] → (11Z,14Z,17Z)-eicosatrienoic acid [cytosol] + CoA [cytosol]
   Genes: ACOT2

185. (No3)
   8.4175e-07 prot_Q86TX2 [extracellular] + pmet_HMR_0382 [cytosol] → (11Z,14Z,17Z)-eicosatrienoic acid [cytosol] + CoA [cytosol]
   Genes: ACOT1

186. (arm)
   13,16,19-docosatrienoyl-CoA + H2O → pmet_HMR_0386  (cytosol)
   Genes: ACOT7 or ACOT2 or ACOT1

187. (No1)
   8.4175e-07 prot_O00154 [extracellular] + pmet_HMR_0386 [cytosol] → 13,16,19-docosatrienoic acid [cytosol] + CoA [cytosol]
   Genes: ACOT7

188. (No2)
   8.4175e-07 prot_P49753 [extracellular] + pmet_HMR_0386 [cytosol] → 13,16,19-docosatrienoic acid [cytosol] + CoA [cytosol]
   Genes: ACOT2

189. (No3)
   8.4175e-07 prot_Q86TX2 [extracellular] + pmet_HMR_0386 [cytosol] → 13,16,19-docosatrienoic acid [cytosol] + CoA [cytosol]
   Genes: ACOT1

190. (arm)
   10,13,16,19-docosatetraenoyl-CoA + H2O → pmet_HMR_0390  (cytosol)
   Genes: ACOT7 or ACOT2 or ACOT1

191. (No1)
   8.4175e-07 prot_O00154 [extracellular] + pmet_HMR_0390 [cytosol] → 10,13,16,19-docosatetraenoic acid [cytosol] + CoA [cytosol]
   Genes: ACOT7

192. (No2)
   8.4175e-07 prot_P49753 [extracellular] + pmet_HMR_0390 [cytosol] → 10,13,16,19-docosatetraenoic acid [cytosol] + CoA [cytosol]
   Genes: ACOT2

193. (No3)
   8.4175e-07 prot_Q86TX2 [extracellular] + pmet_HMR_0390 [cytosol] → 10,13,16,19-docosatetraenoic acid [cytosol] + CoA [cytosol]
   Genes: ACOT1

194. (arm)
   12,15,18,21-tetracosatetraenoyl-CoA + H2O → pmet_HMR_0394  (cytosol)
   Genes: ACOT7 or ACOT2 or ACOT1

195. (No1)
   8.4175e-07 prot_O00154 [extracellular] + pmet_HMR_0394 [cytosol] → 12,15,18,21-tetracosatetraenoic acid [cytosol] + CoA [cytosol]
   Genes: ACOT7

196. (No2)
   8.4175e-07 prot_P49753 [extracellular] + pmet_HMR_0394 [cytosol] → 12,15,18,21-tetracosatetraenoic acid [cytosol] + CoA [cytosol]
   Genes: ACOT2

197. (No3)
   8.4175e-07 prot_Q86TX2 [extracellular] + pmet_HMR_0394 [cytosol] → 12,15,18,21-tetracosatetraenoic acid [cytosol] + CoA [cytosol]
   Genes: ACOT1

198. (arm)
   H2O + linoleoyl-CoA → pmet_HMR_0398  (cytosol)
   Genes: ACOT7 or ACOT2 or ACOT1

199. (No1)
   8.4175e-07 prot_O00154 [extracellular] + pmet_HMR_0398 [cytosol] → CoA [cytosol] + linoleate [cytosol]
   Genes: ACOT7

200. (No2)
   8.4175e-07 prot_P49753 [extracellular] + pmet_HMR_0398 [cytosol] → CoA [cytosol] + linoleate [cytosol]
   Genes: ACOT2

201. (No3)
   8.4175e-07 prot_Q86TX2 [extracellular] + pmet_HMR_0398 [cytosol] → CoA [cytosol] + linoleate [cytosol]
   Genes: ACOT1

202. (arm)
   gamma-linolenoyl-CoA + H2O → pmet_HMR_0402  (cytosol)
   Genes: ACOT7 or ACOT2 or ACOT1

203. (No1)
   8.4175e-07 prot_O00154 [extracellular] + pmet_HMR_0402 [cytosol] → CoA [cytosol] + gamma-linolenate [cytosol]
   Genes: ACOT7

204. (No2)
   8.4175e-07 prot_P49753 [extracellular] + pmet_HMR_0402 [cytosol] → CoA [cytosol] + gamma-linolenate [cytosol]
   Genes: ACOT2

205. (No3)
   8.4175e-07 prot_Q86TX2 [extracellular] + pmet_HMR_0402 [cytosol] → CoA [cytosol] + gamma-linolenate [cytosol]
   Genes: ACOT1

206. (arm)
   dihomo-gamma-linolenoyl-CoA + H2O → pmet_HMR_0406  (cytosol)
   Genes: ACOT7 or ACOT2 or ACOT1

207. (No1)
   8.4175e-07 prot_O00154 [extracellular] + pmet_HMR_0406 [cytosol] → CoA [cytosol] + dihomo-gamma-linolenate [cytosol]
   Genes: ACOT7

208. (No2)
   8.4175e-07 prot_P49753 [extracellular] + pmet_HMR_0406 [cytosol] → CoA [cytosol] + dihomo-gamma-linolenate [cytosol]
   Genes: ACOT2

209. (No3)
   8.4175e-07 prot_Q86TX2 [extracellular] + pmet_HMR_0406 [cytosol] → CoA [cytosol] + dihomo-gamma-linolenate [cytosol]
   Genes: ACOT1

210. (arm)
   arachidonyl-CoA + H2O → pmet_HMR_0410  (cytosol)
   Genes: ACOT7 or ACOT2 or ACOT1

211. (No1)
   8.4175e-07 prot_O00154 [extracellular] + pmet_HMR_0410 [cytosol] → arachidonate [cytosol] + CoA [cytosol]
   Genes: ACOT7

212. (No2)
   8.4175e-07 prot_P49753 [extracellular] + pmet_HMR_0410 [cytosol] → arachidonate [cytosol] + CoA [cytosol]
   Genes: ACOT2

213. (No3)
   8.4175e-07 prot_Q86TX2 [extracellular] + pmet_HMR_0410 [cytosol] → arachidonate [cytosol] + CoA [cytosol]
   Genes: ACOT1

214. (arm)
   (7Z,10Z,13Z,16Z)-docosatetraenoyl-CoA + H2O → pmet_HMR_0414  (cytosol)
   Genes: ACOT7 or ACOT2 or ACOT1

215. (No1)
   8.4175e-07 prot_O00154 [extracellular] + pmet_HMR_0414 [cytosol] → adrenic acid [cytosol] + CoA [cytosol]
   Genes: ACOT7

216. (No2)
   8.4175e-07 prot_P49753 [extracellular] + pmet_HMR_0414 [cytosol] → adrenic acid [cytosol] + CoA [cytosol]
   Genes: ACOT2

217. (No3)
   8.4175e-07 prot_Q86TX2 [extracellular] + pmet_HMR_0414 [cytosol] → adrenic acid [cytosol] + CoA [cytosol]
   Genes: ACOT1

218. (arm)
   (9Z,12Z,15Z,18Z)-tetracosatetraenoyl-CoA + H2O → pmet_HMR_0418  (cytosol)
   Genes: ACOT7 or ACOT2 or ACOT1

219. (No1)
   8.4175e-07 prot_O00154 [extracellular] + pmet_HMR_0418 [cytosol] → (9Z,12Z,15Z,18Z)-TTA [cytosol] + CoA [cytosol]
   Genes: ACOT7

220. (No2)
   8.4175e-07 prot_P49753 [extracellular] + pmet_HMR_0418 [cytosol] → (9Z,12Z,15Z,18Z)-TTA [cytosol] + CoA [cytosol]
   Genes: ACOT2

221. (No3)
   8.4175e-07 prot_Q86TX2 [extracellular] + pmet_HMR_0418 [cytosol] → (9Z,12Z,15Z,18Z)-TTA [cytosol] + CoA [cytosol]
   Genes: ACOT1

222. (arm)
   (6Z,9Z,12Z,15Z,18Z)-tetracosapentaenoyl-CoA + H2O → pmet_HMR_0422  (cytosol)
   Genes: ACOT7 or ACOT2 or ACOT1

223. (No1)
   8.4175e-07 prot_O00154 [extracellular] + pmet_HMR_0422 [cytosol] → (6Z,9Z,12Z,15Z,18Z)-TPA [cytosol] + CoA [cytosol]
   Genes: ACOT7

224. (No2)
   8.4175e-07 prot_P49753 [extracellular] + pmet_HMR_0422 [cytosol] → (6Z,9Z,12Z,15Z,18Z)-TPA [cytosol] + CoA [cytosol]
   Genes: ACOT2

225. (No3)
   8.4175e-07 prot_Q86TX2 [extracellular] + pmet_HMR_0422 [cytosol] → (6Z,9Z,12Z,15Z,18Z)-TPA [cytosol] + CoA [cytosol]
   Genes: ACOT1

226. (arm)
   (4Z,7Z,10Z,13Z,16Z)-docosapentaenoyl-CoA + H2O → pmet_HMR_0426  (cytosol)
   Genes: ACOT7 or ACOT2 or ACOT1

227. (No1)
   8.4175e-07 prot_O00154 [extracellular] + pmet_HMR_0426 [cytosol] → (4Z,7Z,10Z,13Z,16Z)-DPA [cytosol] + CoA [cytosol]
   Genes: ACOT7

228. (No2)
   8.4175e-07 prot_P49753 [extracellular] + pmet_HMR_0426 [cytosol] → (4Z,7Z,10Z,13Z,16Z)-DPA [cytosol] + CoA [cytosol]
   Genes: ACOT2

229. (No3)
   8.4175e-07 prot_Q86TX2 [extracellular] + pmet_HMR_0426 [cytosol] → (4Z,7Z,10Z,13Z,16Z)-DPA [cytosol] + CoA [cytosol]
   Genes: ACOT1

230. (arm)
   (11Z,14Z)-eicosadienoyl-CoA + H2O → pmet_HMR_0430  (cytosol)
   Genes: ACOT7 or ACOT2 or ACOT1

231. (No1)
   8.4175e-07 prot_O00154 [extracellular] + pmet_HMR_0430 [cytosol] → (11Z,14Z)-eicosadienoic acid [cytosol] + CoA [cytosol]
   Genes: ACOT7

232. (No2)
   8.4175e-07 prot_P49753 [extracellular] + pmet_HMR_0430 [cytosol] → (11Z,14Z)-eicosadienoic acid [cytosol] + CoA [cytosol]
   Genes: ACOT2

233. (No3)
   8.4175e-07 prot_Q86TX2 [extracellular] + pmet_HMR_0430 [cytosol] → (11Z,14Z)-eicosadienoic acid [cytosol] + CoA [cytosol]
   Genes: ACOT1

234. (arm)
   (13Z,16Z)-docosadienoyl-CoA + H2O → pmet_HMR_0434  (cytosol)
   Genes: ACOT7 or ACOT2 or ACOT1

235. (No1)
   8.4175e-07 prot_O00154 [extracellular] + pmet_HMR_0434 [cytosol] → (13Z,16Z)-docosadienoic acid [cytosol] + CoA [cytosol]
   Genes: ACOT7

236. (No2)
   8.4175e-07 prot_P49753 [extracellular] + pmet_HMR_0434 [cytosol] → (13Z,16Z)-docosadienoic acid [cytosol] + CoA [cytosol]
   Genes: ACOT2

237. (No3)
   8.4175e-07 prot_Q86TX2 [extracellular] + pmet_HMR_0434 [cytosol] → (13Z,16Z)-docosadienoic acid [cytosol] + CoA [cytosol]
   Genes: ACOT1

238. (arm)
   10,13,16-docosatrienoyl-CoA + H2O → pmet_HMR_0438  (cytosol)
   Genes: ACOT7 or ACOT2 or ACOT1

239. (No1)
   8.4175e-07 prot_O00154 [extracellular] + pmet_HMR_0438 [cytosol] → 10,13,16-docosatriynoic acid [cytosol] + CoA [cytosol]
   Genes: ACOT7

240. (No2)
   8.4175e-07 prot_P49753 [extracellular] + pmet_HMR_0438 [cytosol] → 10,13,16-docosatriynoic acid [cytosol] + CoA [cytosol]
   Genes: ACOT2

241. (No3)
   8.4175e-07 prot_Q86TX2 [extracellular] + pmet_HMR_0438 [cytosol] → 10,13,16-docosatriynoic acid [cytosol] + CoA [cytosol]
   Genes: ACOT1

242. (No1)
   acetyl-CoA [peroxisome] + H2O [peroxisome] + 0.005144 prot_O14734 [extracellular] → acetate [peroxisome] + CoA [peroxisome]
   Genes: ACOT8